Organism: Biomaibacter acetigenes SK-G1, genome GCF_003691585.1 (Clostridia); 8 of 12 orthologous groups of one pathway present.

- AtpA, FoF1-type ATP synthase, alpha subunit (COG0056; EC 7.1.2.2): D2962_RS15300 (WP_122015488.1, 533 aa)
  ATP + H2O + 4 H(+)(in) = ADP + phosphate + 5 H(+)(out)
- AtpD, FoF1-type ATP synthase, beta subunit (COG0055; EC 7.1.2.2): D2962_RS15290 (WP_122015820.1, 491 aa)
  ATP + H2O + 4 H(+)(in) = ADP + phosphate + 5 H(+)(out)
- AtpG, FoF1-type ATP synthase, gamma subunit (COG0224; EC 7.1.2.2): D2962_RS15295 (WP_120767252.1, 276 aa)
  ATP + H2O + 4 H(+)(in) = ADP + phosphate + 5 H(+)(out)
- AtpH, FoF1-type ATP synthase, delta subunit (COG0712; EC 7.1.2.2): D2962_RS15305 (WP_120767254.1, 175 aa)
  ATP + H2O + 4 H(+)(in) = ADP + phosphate + 5 H(+)(out)
- AtpC, FoF1-type ATP synthase, epsilon subunit (COG0355; EC 7.1.2.2): D2962_RS15285 (WP_162991250.1, 89 aa)
  ATP + H2O + 4 H(+)(in) = ADP + phosphate + 5 H(+)(out)
- AtpB, FoF1-type ATP synthase, membrane subunit a (COG0356; EC 7.1.2.2): D2962_RS15320 (WP_122015489.1, 219 aa)
  ATP + H2O + 4 H(+)(in) = ADP + phosphate + 5 H(+)(out)
- AtpF, FoF1-type ATP synthase, membrane subunit b or b' (COG0711; EC 7.1.2.2): D2962_RS15310 (WP_120767255.1, 164 aa)
  ATP + H2O + 4 H(+)(in) = ADP + phosphate + 5 H(+)(out)
- AtpE, FoF1-type ATP synthase, membrane subunit c/Archaeal/vacuolar-type H+-ATPase, subunit K (COG0636; EC 7.1.2.2): D2962_RS14740 (WP_120767138.1, 139 aa), D2962_RS15315 (WP_120767256.1, 88 aa)
  ATP + H2O + 4 H(+)(in) = ADP + phosphate + 5 H(+)(out)
Not found in this genome: AtpI (COG3312), AtpZ (COG5336), Atp1 (COG5756), AtpR (COG5757)

Pathway or system: FoF1-type ATP synthase.
